Pathway: Homologous recombination - Pseudobdellovibrio exovorus
KEGG pathway bex03440
Organism: Pseudobdellovibrio exovorus (Prokaryotes > Bacteria > Bdellovibrionota > Pseudobdellovibrio)
Projected from a reference pathway through KEGG orthologs, so not all of it need apply to this organism.
Only part of this genome's gene assignments is listed here.
Class: Genetic Information Processing > Replication and repair

Genes:
A11Q_1548: polyribonucleotide nucleotidyltransferase [K00962; EC 2.7.7.8]
A11Q_966: crossover junction endodeoxyribonuclease RuvC [K01159; EC 3.1.21.10]
A11Q_49: replicative DNA helicase [K02314; EC 5.6.2.3]
A11Q_417: DNA primase [K02316; EC 2.7.7.101]
A11Q_716: DNA polymerase I [K02335; EC 2.7.7.7]
A11Q_1290: DNA polymerase III subunit alpha [K02337; EC 2.7.7.7]
A11Q_2: DNA polymerase III subunit beta [K02338; EC 2.7.7.7]
A11Q_1707: DNA polymerase III subunit delta [K02340; EC 2.7.7.7]
A11Q_827: DNA polymerase III subunit delta' [K02341; EC 2.7.7.7]
A11Q_202: DNA polymerase III subunit gamma/tau [K02343; EC 2.7.7.7]
A11Q_1532: single-strand DNA-binding protein [K03111]
A11Q_967: holliday junction DNA helicase RuvA [K03550]
A11Q_968: holliday junction DNA helicase RuvB [K03551; EC 5.6.2.4]
A11Q_556: recombination protein RecA [K03553]
A11Q_552: regulatory protein [K03565]
A11Q_1941: DNA repair protein RecO (recombination protein O) [K03584]
A11Q_3: DNA replication and repair protein RecF [K03629]
A11Q_2003: DNA repair protein RecN (Recombination protein N) [K03631]
A11Q_1026: ATP-dependent DNA helicase RecG [K03655; EC 5.6.2.4]
A11Q_140: primosomal protein N' (replication factor Y) (superfamily II helicase) [K04066; EC 5.6.2.4]
A11Q_200: recombination protein RecR [K06187]
A11Q_1419: single-stranded-DNA-specific exonuclease [K07462; EC 3.1.-.-]
A11Q_2256: ATP-dependent DNA helicase PIF1 [K15255; EC 5.6.2.3]
A11Q_1987: ATP-dependent helicase/nuclease subunit A [K16898; EC 5.6.2.4, 3.1.-.-]
